# RNA biosynthesis > RNA polymerase II-dependent transcription > transcription elongation > PAF1C transcription initiation and elongation complex > component VIP3/SKI8

Organism: Oryza sativa ssp. japonica
Source: MapMan bin assignment (PLAZA 5.0)

Genes assigned to this bin (1):
- LOC4351059 (WD repeat-containing protein VIP3)

Identifier: 15.3.5.1.6
Parent bin: RNA biosynthesis > RNA polymerase II-dependent transcription > transcription elongation > PAF1C transcription initiation and elongation complex
